A KEGG organism pathway
Organism: Heterocephalus glaber (naked mole-rat) (Eukaryotes > Animals > Mammals > Rodents)
The steps and any description are KEGG's general ones. This genome's genes are matched to them by orthology.

## Interactions and regulation (reference wiring, genes placed by orthology)
  Cd80/Cd86 activates Cd28.
  101697345 [MHC2] group (101697345 [MHC2], 101698463 [MHC2], 101698840 [MHC2], 101700274 [MHC2], 101701356 [MHC2], 101702636 [MHC2], 101703821 [MHC2], BLA-DQA1, 101705012 [MHC2], 101705375 [MHC2], 101706010 [MHC2], 101706353 [MHC2]) activates 101714129 [TRBV].
  Faslg activates Fas.
  101721592 [MHC1] activates 101714129 [TRBV].
  Cd40lg activates Cd40.
  101696611 [IGH]/101722770 [IGH] activates Tshr.
  Cd86 activates Cd28.
  101696611 [IGH]/101722770 [IGH] inhibits Tshr.

## Genes
  Tpo (101704548): thyroid peroxidase [K00431; EC 1.11.1.8]
  Gzmb (101702156): granzyme B [K01353; EC 3.4.21.79]
  Cd40 (101715501): CD40 molecule [K03160]
  Cd40lg (101700616): CD40 ligand [K03161]
  Tshr (101718949): thyroid stimulating hormone receptor [K04249]
  Faslg (101698642): Fas ligand [K04389]
  Fas (101704746): Fas cell surface death receptor [K04390]
  Tshb (101720907): thyroid stimulating hormone beta [K05251]
  Cd80 (101722924): CD80 molecule [K05412]
  Cd86 (101724342): CD86 molecule [K05413]
  LOC101697163 (101697163): interferon alpha-4-like [K05414]
  Il5 (101719528): interleukin 5 [K05428]
  Il2 (101720581): interleukin 2 [K05429]
  Il4 (101706414): interleukin 4 [K05430]
  Il10 (101708273): interleukin 10 [K05443]
  Cd28 (101699716): CD28 molecule [K06470]
  Ctla4 (101722788): cytotoxic T-lymphocyte associated protein 4 [K06538]
  101721592: class I histocompatibility antigen, Gogo-B*0102 alpha chain-like [K06751]
  101697345: HLA class II histocompatibility antigen, DP beta 1 chain [K06752]
  101698463: HLA class II histocompatibility antigen, DP alpha 1 chain [K06752]
  101698840: HLA class II histocompatibility antigen, DO alpha chain [K06752]
  101700274: HLA class II histocompatibility antigen, DM alpha chain [K06752]
  101701356: HLA class II histocompatibility antigen, DM beta chain [K06752]
  101702636: HLA class II histocompatibility antigen, DO beta chain [K06752]
  101703821: HLA class II histocompatibility antigen, DQ beta 1 chain-like [K06752]
  BLA-DQA1 (101704667): HLA class II histocompatibility antigen, DQ alpha 1 chain [K06752]
  101705012: HLA class II histocompatibility antigen, DRB1-4 beta chain [K06752]
  101705375: HLA class II histocompatibility antigen, DRB1-13 beta chain-like [K06752]
  101706010: HLA class II histocompatibility antigen, DRB1-15 beta chain-like [K06752]
  101706353: HLA class II histocompatibility antigen, DR alpha chain [K06752]
  101696611: putative V-set and immunoglobulin domain-containing-like protein IGHV4OR15-8 [K06856]
  101722770: putative V-set and immunoglobulin domain-containing-like protein IGHV4OR15-8 [K06856]
  Prf1 (101717851): perforin 1 [K07818]
  Cga (101704979): glycoprotein hormones, alpha polypeptide [K08522]
  101714129: T-cell receptor beta-1 chain C region [K10785]
  Tg (101719426): thyroglobulin [K10809]

Name of this pathway: Autoimmune thyroid disease - Heterocephalus glaber (naked mole-rat)
KEGG pathway hgl05320
Class: Human Diseases > Immune disease

The classification of autoimmune throid disease (AITD) includes Hashimoto's thyroiditis (HT) or chronic autoimmune thyroiditis and its variants, Graves' disease (GD) and autoimmune atrophic thyroiditis or primary myxedema. HT is characterized by the presence of goitre, thyroid autoantibodies against thyroid peroxidase (TPO) and thyroglobulin (Tg) in serum and varying degrees of thyroid dysfunction. During HT, self-reactive CD4+ T lymphocytes (Th) recruit B cells and CD8+ T cells (CTL) into the thyroid. Disease progression leads to the death of thyroid cells and hypothyroidism. Both autoantibodies and thyroid-specific cytotoxic T lymphocytes (CTLs) have been proposed to be responsible for autoimmune thyrocyte depletion. In GD, the TSH-R is the most important autoantigen. Antibodies directed against it mimic the effects of the hormone on thyroid cells, TSH, stimulating autonomous production of thyroxine and triiodothyronine and causing hyperthyroidism. The presence of TSH-R-blocking antibodies that bind the TSH receptor in a similar fashion to the antibodies in patients with Grave's disease but that block rather than activate the receptor explains some cases of atrophic hypothyroidism.
